Clusters of the STRING functional association network
Organism: Mesocricetus auratus

SAGA complex: Supt3h, Sgf29, Tada3, Supt20h, Trrap
Mixed, incl. Protein FAM169, and Domain of unknown function DUF4525: Ccdc126, Fam169b, Fam169a, Lrit2, Arhgap39, Bcam
Negative cofactor 2 complex, and TATA-box binding protein, eukaryotic: Btaf1, Dr1, ENSMAUP00000013084, Tbpl2, LOC101835889, LOC101835201
Mixed, incl. Transcription export complex 2, and SAC3/GANP family: Cetn4, Poc5, Eny2, Sfi1, Mcm3ap, Pcid2, Leng8, Fam161a, Sac3d1, Sem1, Cetn1, Cetn3
Transcription export complex 2, and SAC3/GANP family: Eny2, Mcm3ap, Pcid2, Leng8, Sac3d1, Sem1, Cetn3
Mixed, incl. Protein FAM161A/B, and Heterotrimeric G-protein binding: Cetn4, Poc5, Sfi1, Fam161a, Cetn1
Mixed, incl. Domain of unknown function (DUF3371), and Melanin biosynthesis: Tyr, Tfec, Tfe3, Mitf, Mlana, Dct, Osr1, Znf691, Slc24a5, Foxn4, Tfeb, Znf804b, Kiaa1324l, Ccdc177, Slc37a4, Tyrp1, LOC101826938-2, Znf467, Slc45a2, LOC101833795, Slc37a1
Domain of unknown function (DUF3371), and Tyrosinase copper-binding domain: Tyr, Tfec, Tfe3, Mitf, Mlana, Dct, Osr1, Slc24a5, Tfeb, Tyrp1, Slc45a2
Tyrosinase copper-binding domain, and Sucrose transport: Tyr, Mlana, Dct, Slc24a5, Tyrp1, Slc45a2
Mixed, incl. EIG121-like, and Forkhead box protein N2-4-like: Znf691, Foxn4, Znf804b, Kiaa1324l, Ccdc177, Slc37a4
Mixed, incl. Zinc finger protein 532-like, and Cyclin-dependent kinase 2-associated protein 1/2: Dbn1, Ank, Zfp14, Znf687, Zmynd8, Znf532, Cdk2ap1, Cdk2ap2, Zfp592, Cyb561d2
Zinc finger protein 532-like, and Regulation of postsynaptic density protein 95 clustering: Dbn1, Znf687, Zmynd8, Zfp592, Cyb561d2
Mixed, incl. Intermediate filament protein, and AB hydrolase 4 family: Krt222, Pagr1, ENSMAUP00000009441, Abhd1, Mgarp, Adam33
Nuclear hormone receptor, ligand-binding domain, and ABC transporter A: Tbl1xr1, Rarb, Abca2, Ar, Esrrb-2, Nr2f2, Ppara, Prmt1, Esr1, Tbl1x, Nr5a2, Nr1h3, Thrb, Hnf4g, Prmt8, Rxrb, Esrrg, Thra, Nr4a2, Nr4a3, Bcl6, Ncoa3, Nr1h5, Abca3, Zbtb16, Nr1h4, Nr1h2, Hdac3, Ppargc1a, Pparg, Abca13, Abca17, Abca4, Foxa1, Nr4a1, Abca14, Ncor2, Abca15, Abca1, Rara, Abca16, Esrra, Gata3, Ncoa1, Rxra, Ncoa2, Gps2, Pgr, Esr2, Rxrg, Ncor1, Crabp2, Carm1, Rarg, Nr0b2
Nuclear hormone receptor, ligand-binding domain, and NR1H3 & NR1H2 regulate gene expression linked to cholesterol transport and efflux: Tbl1xr1, Rarb, Ar, Esrrb-2, Ppara, Prmt1, Esr1, Tbl1x, Nr5a2, Thrb, Hnf4g, Prmt8, Esrrg, Thra, Bcl6, Ncoa3, Nr1h5, Zbtb16, Nr1h4, Hdac3, Ppargc1a, Pparg, Foxa1, Ncor2, Rara, Esrra, Gata3, Ncoa1, Rxra, Ncoa2, Gps2, Pgr, Esr2, Rxrg, Ncor1, Crabp2, Carm1, Rarg, Nr0b2
Nuclear Receptor transcription pathway, and Nuclear receptor coactivator: Tbl1xr1, Ar, Ppara, Prmt1, Esr1, Tbl1x, Nr5a2, Thrb, Prmt8, Esrrg, Thra, Bcl6, Ncoa3, Nr1h5, Nr1h4, Hdac3, Ppargc1a, Pparg, Foxa1, Ncor2, Esrra, Gata3, Ncoa1, Ncoa2, Gps2, Pgr, Esr2, Rxrg, Ncor1, Carm1, Nr0b2
Nuclear Receptor transcription pathway, and F-box-like/WD repeat-containing protein Ebi-like: Tbl1xr1, Ppara, Tbl1x, Nr5a2, Thrb, Esrrg, Thra, Bcl6, Nr1h5, Nr1h4, Hdac3, Ppargc1a, Pparg, Ncor2, Esrra, Gps2, Rxrg, Ncor1, Nr0b2
NR1H3 & NR1H2 regulate gene expression linked to cholesterol transport and efflux, and Thyroid hormone mediated signaling pathway: Tbl1xr1, Ppara, Tbl1x, Thrb, Thra, Bcl6, Hdac3, Ncor2, Gps2, Rxrg, Ncor1
F-box-like/WD repeat-containing protein Ebi-like, and N-CoR, GPS2-interacting domain: Tbl1xr1, Tbl1x, Hdac3, Ncor2, Gps2
Mixed, incl. Negative regulation of mitochondrial fission, and Nuclear hormone receptor family 5: Nr5a2, Nr1h4, Ppargc1a, Pparg, Esrra, Nr0b2
Mixed, incl. NUT family, and Protein FAM118: Mamld1, 2700081O15Rik, Fam118b, Camta1, Nutm1
Mixed, incl. Nuclear receptor coactivator, and Protein-arginine omega-N asymmetric methyltransferase activity: Ar, Prmt1, Esr1, Prmt8, Ncoa3, Foxa1, Gata3, Ncoa1, Ncoa2, Pgr, Esr2, Carm1
PAS domain, and Nuclear estrogen receptor activity: Esr1, Ncoa3, Ncoa1, Pgr, Esr2, Carm1
Retinoic acid receptor, DNA-binding domain, and Nuclear/hormone receptor activator site AF-1: Rarb, Rara, Rxra, Crabp2, Rarg
ABC-2 family transporter protein, and Liver X receptor: Abca2, Nr1h3, Rxrb, Abca3, Nr1h2, Abca17, Abca1, Abca16
Circadian rhythm: Nrip1, Per3, Csnk1e, Cry2, Arntl, Bhlhe40, Rorb, Csnk1d, Clock, Per2, Npas2, Cry1, Per1, Rorc, Arntl2, Bhlhe41, Rora, Nr1d1, Fbxl3
CLOCK-BMAL transcription complex, and Period circadian-like, C-terminal: Per3, Csnk1e, Cry2, Arntl, Csnk1d, Clock, Per2, Npas2, Cry1, Per1, Arntl2
Period circadian-like, C-terminal, and DNA photolyase: Per3, Csnk1e, Cry2, Per2, Cry1, Per1
Regulation of gene expression by Hypoxia-inducible Factor, and Peptidyl-proline 4-dioxygenase activity: Npas3, Npas1, Cited2, Ep300, Tyw5, ENSMAUP00000007993, Hif3a, Egln3, Egln2, Epas1, Egln1, Hif1a, Vhl
Regulation of gene expression by Hypoxia-inducible Factor, and Regulation of protein catabolic process at postsynapse, modulating synaptic transmission: Ep300, ENSMAUP00000007993, Hif3a, Egln3, Epas1, Egln1, Hif1a, Vhl
Mixed, incl. Energy dependent regulation of mTOR by LKB1-AMPK, and Sigma factor PP2C-like phosphatases: Cabp5, Trib2, LOC101836687, Prkaa1, Cop1, 1700109H08Rik, Stradb, Tssk3, Camkk2, Prkaa2, Tssk4, Tssk6, Aif1l, Prkag3, Prkag2, Ppm1b, Pim2, Trib1, LOC101836961, Det1, Hpcal1, Ppm1n, Prkag1, Pptc7, Cab39, LOC101825816, Pdp2, Stk11, Strada, Stk40, Prkab2, Etv1, Cib4, Ocm, Etv5, Ppm1k, ENSMAUP00000018073, Cabp2, ENSMAUP00000019514, Tssk1b, Tssk2, Hunk, Cabp1, Fkbp14, Tssk5, Coil, Hpcal4, Prkab1, Hpca, Cab39l, Ppm1a, Efcab15
Basic-leucine zipper domain superfamily, and Post NMDA receptor activation events: ENSMAUP00000001261, Crtc2, Stk33, Camk1g, Rps6ka6, Rps6ka2, Pea15, Creb3l1, Camk1d, LOC101826865, Camk1, Cebpg, ENSMAUP00000006097, Crem, Creb3l2, Creb5, Crebbp, Fbxo43, Atf6, ENSMAUP00000010883, Atf4, Mapk3, Mapk7, Creb3, Xbp1, Rps6ka5, Rps6ka4, Atf6b, Rps6ka3, Mapk15, Trib3, Crebrf, Pnck, Rps6ka1, Creb1, Atf2, Ppm1f, Atf1, Atf7, Hepacam2, Creb3l3, Camk4, Ppm1e, Camkv, Chac1, Wfs1, Ern1, Mapk11
Mixed, incl. cAMP response element binding, and Ribosomal protein S6 kinase II: ENSMAUP00000001261, Crtc2, Camk1g, Rps6ka6, Rps6ka2, Pea15, Creb3l1, Camk1d, LOC101826865, Cebpg, Crem, Creb3l2, Creb5, Crebbp, Atf6, Atf4, Mapk3, Mapk7, Creb3, Xbp1, Rps6ka5, Rps6ka4, Atf6b, Rps6ka3, Mapk15, Trib3, Crebrf, Rps6ka1, Creb1, Atf2, Atf1, Atf7, Creb3l3, Camk4, Chac1, Wfs1, Ern1, Mapk11
Mixed, incl. Energy dependent regulation of mTOR by LKB1-AMPK, and Sigma factor PP2C-like phosphatases: Cabp5, Trib2, LOC101836687, Prkaa1, 1700109H08Rik, Stradb, Tssk3, Camkk2, Prkaa2, Tssk4, Tssk6, Aif1l, Prkag3, Prkag2, Ppm1b, Pim2, LOC101836961, Hpcal1, Ppm1n, Prkag1, Pptc7, Cab39, LOC101825816, Pdp2, Stk11, Strada, Prkab2, Cib4, Ocm, Ppm1k, ENSMAUP00000018073, Cabp2, ENSMAUP00000019514, Tssk1b, Tssk2, Hunk, Cabp1, Fkbp14, Tssk5, Coil, Hpcal4, Prkab1, Hpca, Cab39l, Ppm1a, Efcab15
MAPK targets/ Nuclear events mediated by MAP kinases, and CREB3 factors activate genes: ENSMAUP00000001261, Crtc2, Camk1g, Rps6ka6, Rps6ka2, Pea15, Creb3l1, Camk1d, LOC101826865, Crem, Creb3l2, Creb5, Crebbp, Mapk3, Mapk7, Creb3, Rps6ka5, Rps6ka4, Rps6ka3, Mapk15, Crebrf, Rps6ka1, Creb1, Atf2, Atf1, Atf7, Creb3l3, Camk4, Mapk11
Mixed, incl. cAMP response element binding, and Histone H3-S28 phosphorylation: Crtc2, Camk1g, Creb3l1, Camk1d, LOC101826865, Crem, Creb3l2, Creb5, Crebbp, Rps6ka5, Rps6ka4, Creb1, Atf2, Atf1, Atf7, Creb3l3, Camk4, Mapk11
cAMP response element binding, and cAMP response element binding protein binding: Crtc2, Camk1g, Creb3l1, Camk1d, LOC101826865, Creb5, Crebbp, Creb1, Atf1, Atf7, Creb3l3, Camk4
CREB3 factors activate genes, and ATF1-ATF4 transcription factor complex: Creb3l1, LOC101826865, Atf1, Creb3l3, Camk4
Transcription factor cyclic AMP-dependent, CRE-BP1-type, and KIX domain: Crtc2, Creb5, Crebbp, Creb1, Atf7
Mixed, incl. Sigma factor PP2C-like phosphatases, and Response to ketamine: Cabp5, LOC101836687, Tssk4, Tssk6, Pim2, LOC101836961, Hpcal1, Pptc7, Pdp2, Cib4, Ocm, Ppm1k, Cabp2, Hunk, Cabp1, Tssk5, Coil, Hpcal4, Hpca, Efcab15
